Organism: Gemmatirosa kalamazoonensis KBS708, genome GCF_000522985.1 (Other_Bacteria); 1 of 6 orthologous groups of one pathway present.

- ChiX, Type X secretion system peptidoglycan hydrolase component ChiX (COG6078): J421_RS06545 (WP_025410374.1, 161 aa)
Not found in this genome: ChiW (COG6077), ChiY (COG6079), ChiZ (COG6080), LydA (COG6081), ZliS (COG3926)

Pathway or system: Type X secretion system.
